Coenzymes and prosthetic groups in Bifidobacterium callitrichos DSM 23973
Subsystem of EMBL GEMs Bifidobacterium callitrichos DSM 23973, a genome-scale metabolic model of Bifidobacterium callitrichos DSM 23973. It holds 4 reactions and 3 genes.
The model file names no subsystems; reactions are grouped by the subsystem or pathway that their identifiers have in BiGG, VMH, KEGG or MetaCyc, so a group may be only a fragment of its pathway.

- 5-amino-1-(5-phospho-D-ribosyl)imidazole + H2O → 4-Amino-5-hydroxymethyl-2-methylpyrimidine + Glycolaldehyde + 0.5 O2 + Phosphate in the cytosol. 4 amino 5 hydroxymethyl 2 methylpyrimidine synthetase, encoded by WP_043167152.1.
- 2 S-Adenosyl-L-methionine + Uroporphyrinogen III → 2 S-Adenosyl-L-homocysteine + 2 H+ + Dihydrosirohydrochlorin in the cytosol. Uroporphyrinogen methyltransferase (EC 2.1.1.107), encoded by WP_052119159.1.
- NAD+ + Dihydrosirohydrochlorin → H+ + NADH + Sirohydrochlorin in the cytosol. Sirohydrochlorin dehydrogenase  NAD (EC 1.3.1.76), no gene assigned.
- Fe2+ + Sirohydrochlorin → 2 H+ + Siroheme in the cytosol. Sirohydrochlorin ferrochetalase (EC 4.99.1.4), encoded by WP_043166030.1.